Glycine and Serine Metabolism in Desulfonatronum thioautotrophicum ASO4 1
Subsystem of EMBL GEMs Desulfonatronum thioautotrophicum ASO4 1, a genome-scale metabolic model of Desulfonatronum thioautotrophicum ASO4 1. It holds 5 reactions and 6 genes.
The model file names no subsystems; reactions are grouped by the subsystem or pathway that their identifiers have in BiGG, VMH, KEGG or MetaCyc, so a group may be only a fragment of its pathway.

reaction | equation | compartment | EC | gene rule | PMID
Alanine glyoxylate aminotransferase  irreversible | L-Alanine + Glyoxylate <-> Glycine + Pyruvate | cytosol | 2.6.1.44 | WP_045218831.1 | -
Glycine hydroxymethyltransferase, reversible | L-Serine + 5,6,7,8-Tetrahydrofolate <-> Glycine + H2O + 5,10-Methylenetetrahydrofolate | cytosol | 2.1.2.1 | WP_045222558.1 | -
Glycerate kinase | ATP + (R)-Glycerate -> D-Glycerate 2-phosphate + ADP + H+ | cytosol | 2.7.1.31 | WP_045221471.1 | -
Phosphoserine phosphatase (L-serine) | H2O + O-Phospho-L-serine -> Phosphate + L-Serine | cytosol | 3.1.3.3 | WP_045222357.1 or WP_052813109.1 | -
L-serine deaminase | L-Serine -> Ammonium + Pyruvate | cytosol | 4.3.1.19 | WP_045222785.1 | -